Lysine metabolism in Arenibacter nanhaiticus CGMCC 1 8863
Subsystem of EMBL GEMs Arenibacter nanhaiticus CGMCC 1 8863, a genome-scale metabolic model of Arenibacter nanhaiticus CGMCC 1 8863. It holds 16 reactions and 7 genes.
The model file names no subsystems; reactions are grouped by the subsystem or pathway that their identifiers have in BiGG, VMH, KEGG or MetaCyc, so a group may be only a fragment of its pathway.

reaction | equation | compartment | EC | gene rule | PMID
Lysine oxygenase | L-Lysine + O2 => CO2 + H+ + H2O + 5-Aminopentanamide | cytosol | 1.13.12.2 | - | -
APENTAMAH | H2O + 5-Aminopentanamide => 5-Aminopentanoate + Ammonia | cytosol | 3.5.1.30 | - | -
5-aminopentanoate:2-oxoglutarate aminotransferase | 2-Oxoglutarate + 5-Aminopentanoate <=> L-Glutamate + 5-Oxopentanoate | cytosol | 2.6.1.48 | - | -
2 aminoadipate transaminase | L-Glutamate + 2 Oxoadipate <=> 2-Oxoglutarate + L 2 Aminoadipate | cytosol | 2.6.1.39 | - | -
D Lysine2 oxoglutarate aminotransferase | 2-Oxoglutarate + D-Lysine <=> D-Glutamate + 6-Amino-2-oxohexanoate | cytosol | - | - | -
PPD2CSPp spontaneous cyclization reaction | 6-Amino-2-oxohexanoate <=> H2O + Delta1-Piperideine-2-carboxylate | cytosol | - | - | -
L PipecolateNADP 2 oxidoreductase | H+ + NADPH + Delta1-Piperideine-2-carboxylate => NADP+ + L-Pipecolate | cytosol | 1.5.1.21 | - | -
L Pipecolateoxygen 1 6 oxidoreductase | O2 + L-Pipecolate => H+ + Hydrogen peroxide + 2,3,4,5-Tetrahydropyridine-2-carboxylate | cytosol | 1.5.3.7 | - | -
AAPSAS | H+ + H2O + 2,3,4,5-Tetrahydropyridine-2-carboxylate <=> L 2 Aminoadipate 6 semialdehyde | cytosol | 1.2.1.31, 1.4.1.18 | - | -
L-aminoadipate-semialdehyde dehydrogenase (NADH) | H2O + NAD+ + L 2 Aminoadipate 6 semialdehyde => 2 H+ + NADH + L 2 Aminoadipate | cytosol | 1.2.1.31 | WP_072763358.1 | -
Glutarate-semialdehyde:NAD+ oxidoreductase | H2O + NAD+ + 5-Oxopentanoate => 2 H+ + NADH + Glutarate | cytosol | 1.2.1.20 | WP_026812084.1 or WP_072763578.1 | -
Glutaryl-CoA synthetase | ATP + CoA + Glutarate => ADP + Phosphate + Glutaryl-CoA | cytosol | 6.2.1.6 | WP_072764184.1 | -
Glutaryl-CoA dehydrogenase (citosol) | FAD + H+ + Glutaryl-CoA => Crotonoyl-CoA + CO2 + FADH2 | cytosol | 1.3.99.7 | WP_072765363.1 | -
Lysine racemase | L-Lysine <=> D-Lysine | cytosol | 5.1.1.9 | - | -
2 Oxoadipatelipoamde 2 oxidoreductase decarboxylating and acceptor succinylating | H+ + 2 Oxoadipate + Lipoamide => CO2 + S-Glutaryldihydrolipoamide | cytosol | 1.2.4.2 | WP_072764339.1 | -
Glutaryl CoAdihydrolipoamide S succinyltransferase | CoA + S-Glutaryldihydrolipoamide => Dihydrolipoamide + Glutaryl-CoA | cytosol | 2.3.1.61 | WP_072764338.1 | -

Genes: WP_072763358.1, WP_072764184.1, WP_072764338.1, WP_072765363.1, WP_072764339.1, WP_026812084.1, WP_072763578.1